D-Allulose Degradation (SMP0344594, PW350333)

Organism: Dialister succinatiphilus YIT 11850
Category: Metabolite Pathway / Metabolic
Propagated by homology from SMP0000845

Summary:
D-allose can be used as source of carbon for E.coli. D-allose is imported into E.coli by D-allose ABC transporter without phosphorylation. Allose-6-phosphate isomerase and allulose-6-phosphate 3-epimerase catalyze the remaining reactions resulting in D-allulose 6 phosphate and Beta-D-fructofuranose 6-phosphate respectively. Once Beta D fructofuranose 6-phosphate is synthesized, it can be used in the glycolysis and pyruvatedehydrogenase pathway.

Compounds and other labels in the diagram:
ABC Transporter; Adenosine diphosphate; Adenosine triphosphate; aldehydo-D-allose 6-phosphate; D-allopyranose; D-allulose 6-phosphate; Hydrogen Ion; Phosphate; Protein; Water; β-D-fructofuranose 6-phosphate